Organism: Pyrus bretschneideri
Source: PlantRegMap
Method: promoter motif matches that lie in conserved elements or pass the FunTFBS conservation filter

Targets with a functional binding site (FunTFBS) (3):
Pbr026068.1, Pbr038231.1, Pbr003172.1

Targets with a motif in a conserved element (29):
Pbr015918.1, Pbr026527.1, Pbr001843.1, Pbr040773.1, Pbr014507.1, Pbr040062.2, Pbr015711.1, Pbr017171.1, Pbr015059.1, Pbr029539.1, Pbr005503.1, Pbr009591.1, Pbr009587.1, Pbr003445.1, Pbr030481.1, Pbr042910.1, Pbr002559.1, Pbr009254.1, Pbr017291.1, Pbr034639.1, Pbr011055.1, Pbr032486.1, Pbr035093.1, Pbr012534.1, Pbr015787.1,
Pbr034317.1, Pbr016932.1, Pbr013015.1, Pbr009070.1

Regulon: Pbr029416.1 targets
